# Monobactam biosynthesis - Peterkaempfera podocarpi
KEGG pathway ppod00261
Organism: Peterkaempfera podocarpi (Prokaryotes > Bacteria > Actinomycetota > Peterkaempfera)
Genes are placed on KEGG's reference pathway by orthology. The organism may not use every step.
Only part of this genome's gene assignments is listed here.
Class: Metabolism > Biosynthesis of other secondary metabolites

Reactions:
Sulfate => Adenylyl sulfate. ATP + Sulfate <=> Diphosphate + Adenylyl sulfate (R00529, EC 2.7.7.4). Catalysed by sulfate adenylyltransferase subunit 2: cysD (AB0761_29525).
(2S,4S)-4-Hydroxy-2,3,4,5-tetrahydrodipicolinate => 2,3,4,5-Tetrahydrodipicolinate. 2,3,4,5-Tetrahydrodipicolinate + NAD+ + H2O <=> (2S,4S)-4-Hydroxy-2,3,4,5-tetrahydrodipicolinate + NADH + H+ (R04198, EC 1.17.1.8). Catalysed by 4-hydroxy-tetrahydrodipicolinate reductase: dapB (AB0761_13025).
(2S,4S)-4-Hydroxy-2,3,4,5-tetrahydrodipicolinate => 2,3,4,5-Tetrahydrodipicolinate. 2,3,4,5-Tetrahydrodipicolinate + NADP+ + H2O <=> (2S,4S)-4-Hydroxy-2,3,4,5-tetrahydrodipicolinate + NADPH + H+ (R04199, EC 1.17.1.8). Catalysed by 4-hydroxy-tetrahydrodipicolinate reductase: dapB.
